Pathway: Ribosome biogenesis in eukaryotes - Arachis hypogaea (peanut) (part 2 of 4)
KEGG pathway ahf03008
Organism: Arachis hypogaea (peanut) (Eukaryotes > Plants > Eudicots > Pea family)
Genes are placed on KEGG's reference pathway by orthology. The organism may not use every step.

Genes
112700167: 5S ribosomal RNA [K01981]
112700179: 5S ribosomal RNA [K01981]
112700190: 5S ribosomal RNA [K01981]
112700202: 5S ribosomal RNA [K01981]
112700213: 5S ribosomal RNA [K01981]
112700226: 5S ribosomal RNA [K01981]
112700238: 5S ribosomal RNA [K01981]
112700249: 5S ribosomal RNA [K01981]
112700261: 5S ribosomal RNA [K01981]
112700273: 5S ribosomal RNA [K01981]
112700284: 5S ribosomal RNA [K01981]
112700295: 5S ribosomal RNA [K01981]
112700306: 5S ribosomal RNA [K01981]
112700318: 5S ribosomal RNA [K01981]
112700330: 5S ribosomal RNA [K01981]
112700342: 5S ribosomal RNA [K01981]
112700353: 5S ribosomal RNA [K01981]
112700365: 5S ribosomal RNA [K01981]
112700377: 5S ribosomal RNA [K01981]
112700388: 5S ribosomal RNA [K01981]
112700400: 5S ribosomal RNA [K01981]
112700411: 5S ribosomal RNA [K01981]
112700422: 5S ribosomal RNA [K01981]
112700434: 5S ribosomal RNA [K01981]
112700445: 5S ribosomal RNA [K01981]
112700458: 5S ribosomal RNA [K01981]
112700470: 5S ribosomal RNA [K01981]
112700481: 5S ribosomal RNA [K01981]
112700493: 5S ribosomal RNA [K01981]
112700505: 5S ribosomal RNA [K01981]
112700516: 5S ribosomal RNA [K01981]
112700527: 5S ribosomal RNA [K01981]
112700539: 5S ribosomal RNA [K01981]
112700551: 5S ribosomal RNA [K01981]
112700562: 5S ribosomal RNA [K01981]
112700574: 5S ribosomal RNA [K01981]
112700586: 5S ribosomal RNA [K01981]
112700598: 5S ribosomal RNA [K01981]
112700609: 5S ribosomal RNA [K01981]
112700621: 5S ribosomal RNA [K01981]
112700634: 5S ribosomal RNA [K01981]
112700647: 5S ribosomal RNA [K01981]
112700659: 5S ribosomal RNA [K01981]
112700662: 5S ribosomal RNA [K01981]
112700663: 5S ribosomal RNA [K01981]
112700665: 5S ribosomal RNA [K01981]
112700666: 5S ribosomal RNA [K01981]
112700667: 5S ribosomal RNA [K01981]
112700668: 5S ribosomal RNA [K01981]
112700669: 5S ribosomal RNA [K01981]
112700670: 5S ribosomal RNA [K01981]
112700671: 5S ribosomal RNA [K01981]
112700673: 5S ribosomal RNA [K01981]
112700674: 5S ribosomal RNA [K01981]
112700675: 5S ribosomal RNA [K01981]
112700677: 5S ribosomal RNA [K01981]
112700678: 5S ribosomal RNA [K01981]
112700679: 5S ribosomal RNA [K01981]
112700680: 5S ribosomal RNA [K01981]
112700681: 5S ribosomal RNA [K01981]
112700682: 5S ribosomal RNA [K01981]
112700683: 5S ribosomal RNA [K01981]
112700684: 5S ribosomal RNA [K01981]
112700685: 5S ribosomal RNA [K01981]
112700686: 5S ribosomal RNA [K01981]
112700689: 5S ribosomal RNA [K01981]
112700690: 5S ribosomal RNA [K01981]
112700691: 5S ribosomal RNA [K01981]
112700692: 5S ribosomal RNA [K01981]
112700693: 5S ribosomal RNA [K01981]
112700694: 5S ribosomal RNA [K01981]
112700695: 5S ribosomal RNA [K01981]
112700696: 5S ribosomal RNA [K01981]
112700697: 5S ribosomal RNA [K01981]
112700698: 5S ribosomal RNA [K01981]
112700700: 5S ribosomal RNA [K01981]
112700701: 5S ribosomal RNA [K01981]
112700702: 5S ribosomal RNA [K01981]
112700703: 5S ribosomal RNA [K01981]
112700704: 5S ribosomal RNA [K01981]
112700705: 5S ribosomal RNA [K01981]
112700706: 5S ribosomal RNA [K01981]
112700707: 5S ribosomal RNA [K01981]
112700708: 5S ribosomal RNA [K01981]
112700709: 5S ribosomal RNA [K01981]
112700711: 5S ribosomal RNA [K01981]
112700712: 5S ribosomal RNA [K01981]
112700713: 5S ribosomal RNA [K01981]
112700792: 5S ribosomal RNA [K01981]
112700794: 5S ribosomal RNA [K01981]
112700795: 5S ribosomal RNA [K01981]
112700796: 5S ribosomal RNA [K01981]
112700797: 5S ribosomal RNA [K01981]
112700798: 5S ribosomal RNA [K01981]
112700800: 5S ribosomal RNA [K01981]
112700801: 5S ribosomal RNA [K01981]
112700802: 5S ribosomal RNA [K01981]
112700803: 5S ribosomal RNA [K01981]
112700804: 5S ribosomal RNA [K01981]
112700806: 5S ribosomal RNA [K01981]
112700807: 5S ribosomal RNA [K01981]
112700808: 5S ribosomal RNA [K01981]
112700809: 5S ribosomal RNA [K01981]
112700810: 5S ribosomal RNA [K01981]
112700811: 5S ribosomal RNA [K01981]
112700812: 5S ribosomal RNA [K01981]
112700813: 5S ribosomal RNA [K01981]
112700814: 5S ribosomal RNA [K01981]
112700815: 5S ribosomal RNA [K01981]
112700817: 5S ribosomal RNA [K01981]
112700818: 5S ribosomal RNA [K01981]
112700819: 5S ribosomal RNA [K01981]
112700820: 5S ribosomal RNA [K01981]
112700821: 5S ribosomal RNA [K01981]
112700822: 5S ribosomal RNA [K01981]
112700823: 5S ribosomal RNA [K01981]
112700824: 5S ribosomal RNA [K01981]
112700825: 5S ribosomal RNA [K01981]
112700826: 5S ribosomal RNA [K01981]
112700828: 5S ribosomal RNA [K01981]
112700829: 5S ribosomal RNA [K01981]
112700830: 5S ribosomal RNA [K01981]
112700831: 5S ribosomal RNA [K01981]
112700832: 5S ribosomal RNA [K01981]
112700833: 5S ribosomal RNA [K01981]
112700834: 5S ribosomal RNA [K01981]
112700835: 5S ribosomal RNA [K01981]
112700836: 5S ribosomal RNA [K01981]
112700837: 5S ribosomal RNA [K01981]
112700839: 5S ribosomal RNA [K01981]
112700840: 5S ribosomal RNA [K01981]
112700841: 5S ribosomal RNA [K01981]
112700842: 5S ribosomal RNA [K01981]
112700843: 5S ribosomal RNA [K01981]
112700844: 5S ribosomal RNA [K01981]
112700845: 5S ribosomal RNA [K01981]
112700846: 5S ribosomal RNA [K01981]
112700847: 5S ribosomal RNA [K01981]
112700848: 5S ribosomal RNA [K01981]
112700851: 5S ribosomal RNA [K01981]
112700852: 5S ribosomal RNA [K01981]
112700853: 5S ribosomal RNA [K01981]
112700854: 5S ribosomal RNA [K01981]
112700855: 5S ribosomal RNA [K01981]
112700857: 5S ribosomal RNA [K01981]
112700858: 5S ribosomal RNA [K01981]
112700859: 5S ribosomal RNA [K01981]
112700860: 5S ribosomal RNA [K01981]
112700861: 5S ribosomal RNA [K01981]
112700863: 5S ribosomal RNA [K01981]
112700864: 5S ribosomal RNA [K01981]
112700865: 5S ribosomal RNA [K01981]
112700866: 5S ribosomal RNA [K01981]
112700867: 5S ribosomal RNA [K01981]
112700868: 5S ribosomal RNA [K01981]
112700869: 5S ribosomal RNA [K01981]
112700870: 5S ribosomal RNA [K01981]
112700871: 5S ribosomal RNA [K01981]
112700873: 5S ribosomal RNA [K01981]
112700875: 5S ribosomal RNA [K01981]
112700876: 5S ribosomal RNA [K01981]
112700877: 5S ribosomal RNA [K01981]
112700878: 5S ribosomal RNA [K01981]
112700879: 5S ribosomal RNA [K01981]
112700880: 5S ribosomal RNA [K01981]
112700881: 5S ribosomal RNA [K01981]
112700882: 5S ribosomal RNA [K01981]
112700883: 5S ribosomal RNA [K01981]
112700884: 5S ribosomal RNA [K01981]
112700886: 5S ribosomal RNA [K01981]
112700887: 5S ribosomal RNA [K01981]
112700889: 5S ribosomal RNA [K01981]
112700890: 5S ribosomal RNA [K01981]
112700891: 5S ribosomal RNA [K01981]
112700893: 5S ribosomal RNA [K01981]
112700894: 5S ribosomal RNA [K01981]
112700895: 5S ribosomal RNA [K01981]
112700896: 5S ribosomal RNA [K01981]
112700897: 5S ribosomal RNA [K01981]
112700899: 5S ribosomal RNA [K01981]
112700900: 5S ribosomal RNA [K01981]
112700901: 5S ribosomal RNA [K01981]
112700902: 5S ribosomal RNA [K01981]
112700903: 5S ribosomal RNA [K01981]
112700905: 5S ribosomal RNA [K01981]
112700906: 5S ribosomal RNA [K01981]
112700907: 5S ribosomal RNA [K01981]
112700908: 5S ribosomal RNA [K01981]
112700909: 5S ribosomal RNA [K01981]
112700911: 5S ribosomal RNA [K01981]
112700912: 5S ribosomal RNA [K01981]
112700913: 5S ribosomal RNA [K01981]
112700914: 5S ribosomal RNA [K01981]
112700915: 5S ribosomal RNA [K01981]
112700916: 5S ribosomal RNA [K01981]
112700917: 5S ribosomal RNA [K01981]
112700918: 5S ribosomal RNA [K01981]
112700919: 5S ribosomal RNA [K01981]
112700920: 5S ribosomal RNA [K01981]
112700922: 5S ribosomal RNA [K01981]
112700923: 5S ribosomal RNA [K01981]
112700924: 5S ribosomal RNA [K01981]
112700925: 5S ribosomal RNA [K01981]
112700933: 5S ribosomal RNA [K01981]
112700944: 5S ribosomal RNA [K01981]
112724138: 5S ribosomal RNA [K01981]
112759207: 5S ribosomal RNA [K01981]
112759208: 5S ribosomal RNA [K01981]
112759209: 5S ribosomal RNA [K01981]
112759210: 5S ribosomal RNA [K01981]
112759211: 5S ribosomal RNA [K01981]
112759212: 5S ribosomal RNA [K01981]
112759213: 5S ribosomal RNA [K01981]
112759214: 5S ribosomal RNA [K01981]
112759215: 5S ribosomal RNA [K01981]
112759216: 5S ribosomal RNA [K01981]
112759217: 5S ribosomal RNA [K01981]
112759218: 5S ribosomal RNA [K01981]
112759219: 5S ribosomal RNA [K01981]
112759220: 5S ribosomal RNA [K01981]
112759221: 5S ribosomal RNA [K01981]
112759222: 5S ribosomal RNA [K01981]
112759223: 5S ribosomal RNA [K01981]
112759224: 5S ribosomal RNA [K01981]
112759225: 5S ribosomal RNA [K01981]
112759226: 5S ribosomal RNA [K01981]
112759227: 5S ribosomal RNA [K01981]
112759228: 5S ribosomal RNA [K01981]
112759229: 5S ribosomal RNA [K01981]
112759230: 5S ribosomal RNA [K01981]
112759231: 5S ribosomal RNA [K01981]
112759232: 5S ribosomal RNA [K01981]
112759233: 5S ribosomal RNA [K01981]
112759234: 5S ribosomal RNA [K01981]
112759235: 5S ribosomal RNA [K01981]
112759236: 5S ribosomal RNA [K01981]
112759237: 5S ribosomal RNA [K01981]
112759238: 5S ribosomal RNA [K01981]
112759239: 5S ribosomal RNA [K01981]
112759240: 5S ribosomal RNA [K01981]
112759241: 5S ribosomal RNA [K01981]
112759242: 5S ribosomal RNA [K01981]
112759243: 5S ribosomal RNA [K01981]
112759244: 5S ribosomal RNA [K01981]
112759245: 5S ribosomal RNA [K01981]
112759246: 5S ribosomal RNA [K01981]
112759247: 5S ribosomal RNA [K01981]
112759248: 5S ribosomal RNA [K01981]
112759249: 5S ribosomal RNA [K01981]
112759250: 5S ribosomal RNA [K01981]
112759251: 5S ribosomal RNA [K01981]
112759252: 5S ribosomal RNA [K01981]
112759253: 5S ribosomal RNA [K01981]
112759254: 5S ribosomal RNA [K01981]
112759255: 5S ribosomal RNA [K01981]
112759256: 5S ribosomal RNA [K01981]
112759257: 5S ribosomal RNA [K01981]
112759258: 5S ribosomal RNA [K01981]
112759259: 5S ribosomal RNA [K01981]
112759260: 5S ribosomal RNA [K01981]
112759261: 5S ribosomal RNA [K01981]
112759262: 5S ribosomal RNA [K01981]
112759263: 5S ribosomal RNA [K01981]
112759264: 5S ribosomal RNA [K01981]
112759266: 5S ribosomal RNA [K01981]
112759269: 5S ribosomal RNA [K01981]
112759271: 5S ribosomal RNA [K01981]
112759273: 5S ribosomal RNA [K01981]
112759274: 5S ribosomal RNA [K01981]
112759276: 5S ribosomal RNA [K01981]
112759277: 5S ribosomal RNA [K01981]
112759278: 5S ribosomal RNA [K01981]
112759279: 5S ribosomal RNA [K01981]
112759280: 5S ribosomal RNA [K01981]
112759281: 5S ribosomal RNA [K01981]
112759282: 5S ribosomal RNA [K01981]
112759283: 5S ribosomal RNA [K01981]
112759284: 5S ribosomal RNA [K01981]
112759285: 5S ribosomal RNA [K01981]
112759286: 5S ribosomal RNA [K01981]
112759287: 5S ribosomal RNA [K01981]
112759288: 5S ribosomal RNA [K01981]
112759289: 5S ribosomal RNA [K01981]
112759290: 5S ribosomal RNA [K01981]
112759291: 5S ribosomal RNA [K01981]
112759292: 5S ribosomal RNA [K01981]
112759293: 5S ribosomal RNA [K01981]
112759294: 5S ribosomal RNA [K01981]
112759295: 5S ribosomal RNA [K01981]
112759296: 5S ribosomal RNA [K01981]
112759297: 5S ribosomal RNA [K01981]
112759298: 5S ribosomal RNA [K01981]
112759299: 5S ribosomal RNA [K01981]
112759300: 5S ribosomal RNA [K01981]
112759301: 5S ribosomal RNA [K01981]
112759302: 5S ribosomal RNA [K01981]
112759303: 5S ribosomal RNA [K01981]
112759304: 5S ribosomal RNA [K01981]
112759305: 5S ribosomal RNA [K01981]
112759307: 5S ribosomal RNA [K01981]
112759309: 5S ribosomal RNA [K01981]
112759310: 5S ribosomal RNA [K01981]
112759311: 5S ribosomal RNA [K01981]
112759312: 5S ribosomal RNA [K01981]
112759313: 5S ribosomal RNA [K01981]
112759314: 5S ribosomal RNA [K01981]
112759315: 5S ribosomal RNA [K01981]
112759316: 5S ribosomal RNA [K01981]
112759317: 5S ribosomal RNA [K01981]
112759318: 5S ribosomal RNA [K01981]
112759319: 5S ribosomal RNA [K01981]
112759320: 5S ribosomal RNA [K01981]
112759321: 5S ribosomal RNA [K01981]
112759322: 5S ribosomal RNA [K01981]
112759323: 5S ribosomal RNA [K01981]
112759324: 5S ribosomal RNA [K01981]
112759325: 5S ribosomal RNA [K01981]
112759326: 5S ribosomal RNA [K01981]
112759327: 5S ribosomal RNA [K01981]
112759328: 5S ribosomal RNA [K01981]
112759330: 5S ribosomal RNA [K01981]
112759332: 5S ribosomal RNA [K01981]
112759333: 5S ribosomal RNA [K01981]
112759334: 5S ribosomal RNA [K01981]
112759335: 5S ribosomal RNA [K01981]
112759336: 5S ribosomal RNA [K01981]
112759337: 5S ribosomal RNA [K01981]
112759338: 5S ribosomal RNA [K01981]
112759339: 5S ribosomal RNA [K01981]
112759340: 5S ribosomal RNA [K01981]
112759341: 5S ribosomal RNA [K01981]
112759342: 5S ribosomal RNA [K01981]
112759343: 5S ribosomal RNA [K01981]
112759345: 5S ribosomal RNA [K01981]
112759346: 5S ribosomal RNA [K01981]
112759348: 5S ribosomal RNA [K01981]
112759349: 5S ribosomal RNA [K01981]
112759350: 5S ribosomal RNA [K01981]
112759351: 5S ribosomal RNA [K01981]
112759353: 5S ribosomal RNA [K01981]
112759354: 5S ribosomal RNA [K01981]
112759356: 5S ribosomal RNA [K01981]
112759357: 5S ribosomal RNA [K01981]
112759359: 5S ribosomal RNA [K01981]
112759360: 5S ribosomal RNA [K01981]
112759361: 5S ribosomal RNA [K01981]
112759362: 5S ribosomal RNA [K01981]
112759363: 5S ribosomal RNA [K01981]
112759364: 5S ribosomal RNA [K01981]
112759365: 5S ribosomal RNA [K01981]
112759366: 5S ribosomal RNA [K01981]
112759367: 5S ribosomal RNA [K01981]
112759368: 5S ribosomal RNA [K01981]
112759369: 5S ribosomal RNA [K01981]
112759370: 5S ribosomal RNA [K01981]
112759372: 5S ribosomal RNA [K01981]
112759373: 5S ribosomal RNA [K01981]
112759374: 5S ribosomal RNA [K01981]
112759375: 5S ribosomal RNA [K01981]
112759376: 5S ribosomal RNA [K01981]
112759377: 5S ribosomal RNA [K01981]
112759378: 5S ribosomal RNA [K01981]
112759380: 5S ribosomal RNA [K01981]
112759381: 5S ribosomal RNA [K01981]
112759382: 5S ribosomal RNA [K01981]
112759384: 5S ribosomal RNA [K01981]
112759385: 5S ribosomal RNA [K01981]
112759386: 5S ribosomal RNA [K01981]
112759387: 5S ribosomal RNA [K01981]
112759388: 5S ribosomal RNA [K01981]
112759389: 5S ribosomal RNA [K01981]
112759390: 5S ribosomal RNA [K01981]
112759392: 5S ribosomal RNA [K01981]
112759393: 5S ribosomal RNA [K01981]
112759397: 5S ribosomal RNA [K01981]
112759399: 5S ribosomal RNA [K01981]
112759400: 5S ribosomal RNA [K01981]
112759401: 5S ribosomal RNA [K01981]
112759402: 5S ribosomal RNA [K01981]
112759403: 5S ribosomal RNA [K01981]
112759404: 5S ribosomal RNA [K01981]
112759405: 5S ribosomal RNA [K01981]
112759406: 5S ribosomal RNA [K01981]
112759407: 5S ribosomal RNA [K01981]
112759408: 5S ribosomal RNA [K01981]
112759410: 5S ribosomal RNA [K01981]
112759412: 5S ribosomal RNA [K01981]
112759413: 5S ribosomal RNA [K01981]
112759414: 5S ribosomal RNA [K01981]
112759415: 5S ribosomal RNA [K01981]
112759416: 5S ribosomal RNA [K01981]
112759417: 5S ribosomal RNA [K01981]
112759418: 5S ribosomal RNA [K01981]
112759419: 5S ribosomal RNA [K01981]
112759420: 5S ribosomal RNA [K01981]
112759421: 5S ribosomal RNA [K01981]
112759422: 5S ribosomal RNA [K01981]
112759425: 5S ribosomal RNA [K01981]
112759426: 5S ribosomal RNA [K01981]
112759428: 5S ribosomal RNA [K01981]
112759429: 5S ribosomal RNA [K01981]
112759430: 5S ribosomal RNA [K01981]
112759431: 5S ribosomal RNA [K01981]
112759432: 5S ribosomal RNA [K01981]
112759433: 5S ribosomal RNA [K01981]
112759435: 5S ribosomal RNA [K01981]
112759436: 5S ribosomal RNA [K01981]
112759437: 5S ribosomal RNA [K01981]
112759438: 5S ribosomal RNA [K01981]
112759439: 5S ribosomal RNA [K01981]
112759440: 5S ribosomal RNA [K01981]
112759441: 5S ribosomal RNA [K01981]
112759442: 5S ribosomal RNA [K01981]
112759444: 5S ribosomal RNA [K01981]
112759445: 5S ribosomal RNA [K01981]
112759446: 5S ribosomal RNA [K01981]
112759447: 5S ribosomal RNA [K01981]
112759448: 5S ribosomal RNA [K01981]
112759450: 5S ribosomal RNA [K01981]
112759451: 5S ribosomal RNA [K01981]
112759452: 5S ribosomal RNA [K01981]
112759453: 5S ribosomal RNA [K01981]
112759455: 5S ribosomal RNA [K01981]
112759456: 5S ribosomal RNA [K01981]
112759457: 5S ribosomal RNA [K01981]
112759458: 5S ribosomal RNA [K01981]
112759459: 5S ribosomal RNA [K01981]
112759462: 5S ribosomal RNA [K01981]
112759465: 5S ribosomal RNA [K01981]
112759467: 5S ribosomal RNA [K01981]
112759468: 5S ribosomal RNA [K01981]
112759469: 5S ribosomal RNA [K01981]
112759470: 5S ribosomal RNA [K01981]
112759471: 5S ribosomal RNA [K01981]
112759472: 5S ribosomal RNA [K01981]
112759473: 5S ribosomal RNA [K01981]
112759474: 5S ribosomal RNA [K01981]
112759475: 5S ribosomal RNA [K01981]
112759476: 5S ribosomal RNA [K01981]
112759477: 5S ribosomal RNA [K01981]
112759478: 5S ribosomal RNA [K01981]
112759479: 5S ribosomal RNA [K01981]
112759480: 5S ribosomal RNA [K01981]
112759481: 5S ribosomal RNA [K01981]
112759482: 5S ribosomal RNA [K01981]
112759484: 5S ribosomal RNA [K01981]
112759485: 5S ribosomal RNA [K01981]
112759487: 5S ribosomal RNA [K01981]
112759488: 5S ribosomal RNA [K01981]
112759489: 5S ribosomal RNA [K01981]
112759490: 5S ribosomal RNA [K01981]
112759491: 5S ribosomal RNA [K01981]
112759492: 5S ribosomal RNA [K01981]
112759493: 5S ribosomal RNA [K01981]
112759494: 5S ribosomal RNA [K01981]
112759495: 5S ribosomal RNA [K01981]
112759497: 5S ribosomal RNA [K01981]
112759499: 5S ribosomal RNA [K01981]
112759500: 5S ribosomal RNA [K01981]
112759501: 5S ribosomal RNA [K01981]
112759502: 5S ribosomal RNA [K01981]
112759503: 5S ribosomal RNA [K01981]
112759504: 5S ribosomal RNA [K01981]
112759505: 5S ribosomal RNA [K01981]
112759506: 5S ribosomal RNA [K01981]
112759509: 5S ribosomal RNA [K01981]
112759510: 5S ribosomal RNA [K01981]
112759511: 5S ribosomal RNA [K01981]
112759513: 5S ribosomal RNA [K01981]
112759514: 5S ribosomal RNA [K01981]
112759515: 5S ribosomal RNA [K01981]
112759516: 5S ribosomal RNA [K01981]
112759517: 5S ribosomal RNA [K01981]
112759518: 5S ribosomal RNA [K01981]
112759519: 5S ribosomal RNA [K01981]
112759520: 5S ribosomal RNA [K01981]
112759521: 5S ribosomal RNA [K01981]
112759522: 5S ribosomal RNA [K01981]
112759523: 5S ribosomal RNA [K01981]
112759524: 5S ribosomal RNA [K01981]
112759525: 5S ribosomal RNA [K01981]
112759526: 5S ribosomal RNA [K01981]
112759527: 5S ribosomal RNA [K01981]
112759529: 5S ribosomal RNA [K01981]
112759530: 5S ribosomal RNA [K01981]
112759531: 5S ribosomal RNA [K01981]
112759532: 5S ribosomal RNA [K01981]
112759534: 5S ribosomal RNA [K01981]
112759535: 5S ribosomal RNA [K01981]
112759536: 5S ribosomal RNA [K01981]
112759537: 5S ribosomal RNA [K01981]
112759538: 5S ribosomal RNA [K01981]
112759539: 5S ribosomal RNA [K01981]
112759549: 5S ribosomal RNA [K01981]
112759561: 5S ribosomal RNA [K01981]
112759573: 5S ribosomal RNA [K01981]
112759584: 5S ribosomal RNA [K01981]
112759596: 5S ribosomal RNA [K01981]
112759608: 5S ribosomal RNA [K01981]
112759614: 5S ribosomal RNA [K01981]
112759621: 5S ribosomal RNA [K01981]
112759632: 5S ribosomal RNA [K01981]
112759644: 5S ribosomal RNA [K01981]
112759656: 5S ribosomal RNA [K01981]
112759668: 5S ribosomal RNA [K01981]
112759679: 5S ribosomal RNA [K01981]
112759691: 5S ribosomal RNA [K01981]
112759703: 5S ribosomal RNA [K01981]
112759715: 5S ribosomal RNA [K01981]
112759726: 5S ribosomal RNA [K01981]
112759732: 5S ribosomal RNA [K01981]
112759738: 5S ribosomal RNA [K01981]
112759749: 5S ribosomal RNA [K01981]
112759761: 5S ribosomal RNA [K01981]
112759773: 5S ribosomal RNA [K01981]
112759785: 5S ribosomal RNA [K01981]
112759796: 5S ribosomal RNA [K01981]
112759808: 5S ribosomal RNA [K01981]
112759820: 5S ribosomal RNA [K01981]
112759831: 5S ribosomal RNA [K01981]
112759832: 5S ribosomal RNA [K01981]
112759833: 5S ribosomal RNA [K01981]
112759834: 5S ribosomal RNA [K01981]
112759835: 5S ribosomal RNA [K01981]
112759841: 5S ribosomal RNA [K01981]
112759849: 5S ribosomal RNA [K01981]
112759861: 5S ribosomal RNA [K01981]
112759873: 5S ribosomal RNA [K01981]
112759884: 5S ribosomal RNA [K01981]
112759895: 5S ribosomal RNA [K01981]
112759907: 5S ribosomal RNA [K01981]
112759919: 5S ribosomal RNA [K01981]
112759925: 5S ribosomal RNA [K01981]
112759932: 5S ribosomal RNA [K01981]
112759944: 5S ribosomal RNA [K01981]
112759955: 5S ribosomal RNA [K01981]
112759967: 5S ribosomal RNA [K01981]
112759979: 5S ribosomal RNA [K01981]
112759990: 5S ribosomal RNA [K01981]
112760001: 5S ribosomal RNA [K01981]
112760012: 5S ribosomal RNA [K01981]
112760023: 5S ribosomal RNA [K01981]
112760035: 5S ribosomal RNA [K01981]
112760041: 5S ribosomal RNA [K01981]
112760048: 5S ribosomal RNA [K01981]
112760059: 5S ribosomal RNA [K01981]
112760070: 5S ribosomal RNA [K01981]
112760082: 5S ribosomal RNA [K01981]
112760095: 5S ribosomal RNA [K01981]
112760107: 5S ribosomal RNA [K01981]
112760118: 5S ribosomal RNA [K01981]
112760129: 5S ribosomal RNA [K01981]
112760141: 5S ribosomal RNA [K01981]
112760153: 5S ribosomal RNA [K01981]
112760159: 5S ribosomal RNA [K01981]
112760165: 5S ribosomal RNA [K01981]
112760176: 5S ribosomal RNA [K01981]
112760187: 5S ribosomal RNA [K01981]
112760198: 5S ribosomal RNA [K01981]
112760210: 5S ribosomal RNA [K01981]
112760221: 5S ribosomal RNA [K01981]
112760233: 5S ribosomal RNA [K01981]
112760245: 5S ribosomal RNA [K01981]
112760257: 5S ribosomal RNA [K01981]
112760268: 5S ribosomal RNA [K01981]
112760275: 5S ribosomal RNA [K01981]
112760281: 5S ribosomal RNA [K01981]
112760293: 5S ribosomal RNA [K01981]
112760305: 5S ribosomal RNA [K01981]
112760316: 5S ribosomal RNA [K01981]
112760328: 5S ribosomal RNA [K01981]
112760334: 5S ribosomal RNA [K01981]
112760340: 5S ribosomal RNA [K01981]
112760352: 5S ribosomal RNA [K01981]
112760364: 5S ribosomal RNA [K01981]
112760375: 5S ribosomal RNA [K01981]
112760387: 5S ribosomal RNA [K01981]
112760394: 5S ribosomal RNA [K01981]
112760400: 5S ribosomal RNA [K01981]
112760412: 5S ribosomal RNA [K01981]
112760423: 5S ribosomal RNA [K01981]
112760435: 5S ribosomal RNA [K01981]
112760447: 5S ribosomal RNA [K01981]
112760458: 5S ribosomal RNA [K01981]
112760470: 5S ribosomal RNA [K01981]
112760481: 5S ribosomal RNA [K01981]
112760493: 5S ribosomal RNA [K01981]
112760504: 5S ribosomal RNA [K01981]
112760510: 5S ribosomal RNA [K01981]
112760517: 5S ribosomal RNA [K01981]
112760528: 5S ribosomal RNA [K01981]
112760539: 5S ribosomal RNA [K01981]
112760551: 5S ribosomal RNA [K01981]
112760564: 5S ribosomal RNA [K01981]
112760575: 5S ribosomal RNA [K01981]
112760586: 5S ribosomal RNA [K01981]
112760597: 5S ribosomal RNA [K01981]
112760608: 5S ribosomal RNA [K01981]
112760620: 5S ribosomal RNA [K01981]
112760626: 5S ribosomal RNA [K01981]
112760632: 5S ribosomal RNA [K01981]
112760644: 5S ribosomal RNA [K01981]
112760656: 5S ribosomal RNA [K01981]
112760667: 5S ribosomal RNA [K01981]
112760678: 5S ribosomal RNA [K01981]
112760690: 5S ribosomal RNA [K01981]
112760701: 5S ribosomal RNA [K01981]
112760713: 5S ribosomal RNA [K01981]
112760725: 5S ribosomal RNA [K01981]
112760736: 5S ribosomal RNA [K01981]
112760742: 5S ribosomal RNA [K01981]
112760748: 5S ribosomal RNA [K01981]
112760760: 5S ribosomal RNA [K01981]
112760772: 5S ribosomal RNA [K01981]
112760783: 5S ribosomal RNA [K01981]
112760795: 5S ribosomal RNA [K01981]
112760807: 5S ribosomal RNA [K01981]
112760819: 5S ribosomal RNA [K01981]
112760831: 5S ribosomal RNA [K01981]
112760843: 5S ribosomal RNA [K01981]
112760854: 5S ribosomal RNA [K01981]
112760861: 5S ribosomal RNA [K01981]
112760867: 5S ribosomal RNA [K01981]
112760880: 5S ribosomal RNA [K01981]
112760892: 5S ribosomal RNA [K01981]
112760904: 5S ribosomal RNA [K01981]
112760915: 5S ribosomal RNA [K01981]
112760927: 5S ribosomal RNA [K01981]
112760940: 5S ribosomal RNA [K01981]
112760951: 5S ribosomal RNA [K01981]
112760962: 5S ribosomal RNA [K01981]
112760973: 5S ribosomal RNA [K01981]
112760980: 5S ribosomal RNA [K01981]
112760986: 5S ribosomal RNA [K01981]
112760998: 5S ribosomal RNA [K01981]
112761010: 5S ribosomal RNA [K01981]
112761021: 5S ribosomal RNA [K01981]
112761033: 5S ribosomal RNA [K01981]
112761046: 5S ribosomal RNA [K01981]
112761057: 5S ribosomal RNA [K01981]
112761068: 5S ribosomal RNA [K01981]
112761079: 5S ribosomal RNA [K01981]
112761091: 5S ribosomal RNA [K01981]
112761097: 5S ribosomal RNA [K01981]
112761103: 5S ribosomal RNA [K01981]
112761115: 5S ribosomal RNA [K01981]
112761126: 5S ribosomal RNA [K01981]
112761138: 5S ribosomal RNA [K01981]
112761149: 5S ribosomal RNA [K01981]
112761160: 5S ribosomal RNA [K01981]
112761171: 5S ribosomal RNA [K01981]
112761182: 5S ribosomal RNA [K01981]
112761194: 5S ribosomal RNA [K01981]
112761206: 5S ribosomal RNA [K01981]
112761212: 5S ribosomal RNA [K01981]
112761218: 5S ribosomal RNA [K01981]
112761229: 5S ribosomal RNA [K01981]
112761240: 5S ribosomal RNA [K01981]
112761252: 5S ribosomal RNA [K01981]
112761264: 5S ribosomal RNA [K01981]
112761275: 5S ribosomal RNA [K01981]
112761287: 5S ribosomal RNA [K01981]
112761298: 5S ribosomal RNA [K01981]
112761310: 5S ribosomal RNA [K01981]
112761321: 5S ribosomal RNA [K01981]
112761328: 5S ribosomal RNA [K01981]
112761334: 5S ribosomal RNA [K01981]
112761345: 5S ribosomal RNA [K01981]
112761357: 5S ribosomal RNA [K01981]
112761369: 5S ribosomal RNA [K01981]
112761381: 5S ribosomal RNA [K01981]
112761392: 5S ribosomal RNA [K01981]
112761404: 5S ribosomal RNA [K01981]
112761416: 5S ribosomal RNA [K01981]
112761428: 5S ribosomal RNA [K01981]
112761439: 5S ribosomal RNA [K01981]
112761445: 5S ribosomal RNA [K01981]
112761452: 5S ribosomal RNA [K01981]
112761464: 5S ribosomal RNA [K01981]
112761475: 5S ribosomal RNA [K01981]
112761487: 5S ribosomal RNA [K01981]
112761498: 5S ribosomal RNA [K01981]
112761505: 5S ribosomal RNA [K01981]
112761512: 5S ribosomal RNA [K01981]
112761523: 5S ribosomal RNA [K01981]
112761534: 5S ribosomal RNA [K01981]
112761545: 5S ribosomal RNA [K01981]
112761557: 5S ribosomal RNA [K01981]
112761564: 5S ribosomal RNA [K01981]
112761570: 5S ribosomal RNA [K01981]
112761581: 5S ribosomal RNA [K01981]
112761592: 5S ribosomal RNA [K01981]
112761603: 5S ribosomal RNA [K01981]
112761615: 5S ribosomal RNA [K01981]
112761626: 5S ribosomal RNA [K01981]
112761638: 5S ribosomal RNA [K01981]
112761650: 5S ribosomal RNA [K01981]
112761662: 5S ribosomal RNA [K01981]
112761674: 5S ribosomal RNA [K01981]
112761681: 5S ribosomal RNA [K01981]
112761687: 5S ribosomal RNA [K01981]
112761699: 5S ribosomal RNA [K01981]
112761711: 5S ribosomal RNA [K01981]
112761722: 5S ribosomal RNA [K01981]
112761734: 5S ribosomal RNA [K01981]
112761746: 5S ribosomal RNA [K01981]
112761757: 5S ribosomal RNA [K01981]
112761769: 5S ribosomal RNA [K01981]
112761781: 5S ribosomal RNA [K01981]
112761792: 5S ribosomal RNA [K01981]
112761798: 5S ribosomal RNA [K01981]
112761804: 5S ribosomal RNA [K01981]
112761816: 5S ribosomal RNA [K01981]
112761829: 5S ribosomal RNA [K01981]
112761841: 5S ribosomal RNA [K01981]
112761852: 5S ribosomal RNA [K01981]
112761864: 5S ribosomal RNA [K01981]
112761876: 5S ribosomal RNA [K01981]
112761888: 5S ribosomal RNA [K01981]
112761899: 5S ribosomal RNA [K01981]
112761911: 5S ribosomal RNA [K01981]
112761917: 5S ribosomal RNA [K01981]
112761924: 5S ribosomal RNA [K01981]
112761937: 5S ribosomal RNA [K01981]
112761948: 5S ribosomal RNA [K01981]
112761960: 5S ribosomal RNA [K01981]
112761972: 5S ribosomal RNA [K01981]
112761983: 5S ribosomal RNA [K01981]
112761996: 5S ribosomal RNA [K01981]
112762007: 5S ribosomal RNA [K01981]
112762019: 5S ribosomal RNA [K01981]
112762030: 5S ribosomal RNA [K01981]
112762037: 5S ribosomal RNA [K01981]
112762043: 5S ribosomal RNA [K01981]
112762055: 5S ribosomal RNA [K01981]
112762067: 5S ribosomal RNA [K01981]
112762078: 5S ribosomal RNA [K01981]
112762087: 5S ribosomal RNA [K01981]
112762093: 5S ribosomal RNA [K01981]
112762094: 5S ribosomal RNA [K01981]
112762096: 5S ribosomal RNA [K01981]
112762097: 5S ribosomal RNA [K01981]
112762098: 5S ribosomal RNA [K01981]
112762099: 5S ribosomal RNA [K01981]
112762100: 5S ribosomal RNA [K01981]
112762101: 5S ribosomal RNA [K01981]
112762102: 5S ribosomal RNA [K01981]
112762103: 5S ribosomal RNA [K01981]
112762104: 5S ribosomal RNA [K01981]
112762105: 5S ribosomal RNA [K01981]
112762106: 5S ribosomal RNA [K01981]
112762107: 5S ribosomal RNA [K01981]
112762108: 5S ribosomal RNA [K01981]
112762109: 5S ribosomal RNA [K01981]
112762110: 5S ribosomal RNA [K01981]
112762112: 5S ribosomal RNA [K01981]
112762113: 5S ribosomal RNA [K01981]
112762114: 5S ribosomal RNA [K01981]
112762115: 5S ribosomal RNA [K01981]
112762116: 5S ribosomal RNA [K01981]
112762117: 5S ribosomal RNA [K01981]
112762118: 5S ribosomal RNA [K01981]
112762119: 5S ribosomal RNA [K01981]
112762120: 5S ribosomal RNA [K01981]
112762121: 5S ribosomal RNA [K01981]
112762122: 5S ribosomal RNA [K01981]
112762123: 5S ribosomal RNA [K01981]
112762124: 5S ribosomal RNA [K01981]
112762125: 5S ribosomal RNA [K01981]
112762126: 5S ribosomal RNA [K01981]
112762128: 5S ribosomal RNA [K01981]
112762129: 5S ribosomal RNA [K01981]
112762130: 5S ribosomal RNA [K01981]
112762131: 5S ribosomal RNA [K01981]
112762132: 5S ribosomal RNA [K01981]
112762133: 5S ribosomal RNA [K01981]
112762134: 5S ribosomal RNA [K01981]
112762135: 5S ribosomal RNA [K01981]
112762136: 5S ribosomal RNA [K01981]
112762137: 5S ribosomal RNA [K01981]
112762138: 5S ribosomal RNA [K01981]
112762139: 5S ribosomal RNA [K01981]
112762140: 5S ribosomal RNA [K01981]
112762141: 5S ribosomal RNA [K01981]
112762142: 5S ribosomal RNA [K01981]
112762144: 5S ribosomal RNA [K01981]
112762145: 5S ribosomal RNA [K01981]
112762146: 5S ribosomal RNA [K01981]
112762147: 5S ribosomal RNA [K01981]
112762148: 5S ribosomal RNA [K01981]
112762149: 5S ribosomal RNA [K01981]
112762150: 5S ribosomal RNA [K01981]
112762151: 5S ribosomal RNA [K01981]
112762152: 5S ribosomal RNA [K01981]
112762153: 5S ribosomal RNA [K01981]
112762154: 5S ribosomal RNA [K01981]
112762155: 5S ribosomal RNA [K01981]
112762156: 5S ribosomal RNA [K01981]
112762157: 5S ribosomal RNA [K01981]
112762158: 5S ribosomal RNA [K01981]
112762160: 5S ribosomal RNA [K01981]
112762161: 5S ribosomal RNA [K01981]
112762162: 5S ribosomal RNA [K01981]
112762163: 5S ribosomal RNA [K01981]
112762164: 5S ribosomal RNA [K01981]
112762165: 5S ribosomal RNA [K01981]
112762166: 5S ribosomal RNA [K01981]
112762167: 5S ribosomal RNA [K01981]
112762168: 5S ribosomal RNA [K01981]
112762169: 5S ribosomal RNA [K01981]
112762170: 5S ribosomal RNA [K01981]
112762171: 5S ribosomal RNA [K01981]
112762172: 5S ribosomal RNA [K01981]
112762173: 5S ribosomal RNA [K01981]
112762174: 5S ribosomal RNA [K01981]
112762176: 5S ribosomal RNA [K01981]
112762177: 5S ribosomal RNA [K01981]
112762178: 5S ribosomal RNA [K01981]
112762179: 5S ribosomal RNA [K01981]
112762180: 5S ribosomal RNA [K01981]
112762181: 5S ribosomal RNA [K01981]
112762182: 5S ribosomal RNA [K01981]
112762183: 5S ribosomal RNA [K01981]
112762184: 5S ribosomal RNA [K01981]
112762185: 5S ribosomal RNA [K01981]
112762186: 5S ribosomal RNA [K01981]
112762187: 5S ribosomal RNA [K01981]
112762188: 5S ribosomal RNA [K01981]
112762189: 5S ribosomal RNA [K01981]
112762190: 5S ribosomal RNA [K01981]
112762192: 5S ribosomal RNA [K01981]
112762193: 5S ribosomal RNA [K01981]
112762194: 5S ribosomal RNA [K01981]
112762195: 5S ribosomal RNA [K01981]
112762196: 5S ribosomal RNA [K01981]
112762197: 5S ribosomal RNA [K01981]
112762198: 5S ribosomal RNA [K01981]
112762199: 5S ribosomal RNA [K01981]
112762200: 5S ribosomal RNA [K01981]
112762201: 5S ribosomal RNA [K01981]
112762202: 5S ribosomal RNA [K01981]
112762203: 5S ribosomal RNA [K01981]
112762204: 5S ribosomal RNA [K01981]
112762205: 5S ribosomal RNA [K01981]
112762206: 5S ribosomal RNA [K01981]
112762208: 5S ribosomal RNA [K01981]
112762209: 5S ribosomal RNA [K01981]
112762210: 5S ribosomal RNA [K01981]
112762211: 5S ribosomal RNA [K01981]
112762212: 5S ribosomal RNA [K01981]
112762213: 5S ribosomal RNA [K01981]
112762214: 5S ribosomal RNA [K01981]
112762215: 5S ribosomal RNA [K01981]
112762216: 5S ribosomal RNA [K01981]
112762217: 5S ribosomal RNA [K01981]
112762218: 5S ribosomal RNA [K01981]
112762219: 5S ribosomal RNA [K01981]
112762220: 5S ribosomal RNA [K01981]
112762221: 5S ribosomal RNA [K01981]
